Organism: Sphingomonas sinipercae. Proteins placed by automatic annotation (unreviewed entries).

Sub-pathway: IMP from 5-formamido-1-(5-phospho-D-ribosyl)imidazole-4-carboxamide
Step 1 of 1: IMP cyclohydrolase (EC 3.5.4.10); phosphoribosylaminoimidazolecarboxamide formyltransferase (EC 2.1.2.3). Genes: purH (G7078_01460, A0A6G7ZL10)
  IMP + H2O = 5-formamido-1-(5-phospho-D-ribosyl)imidazole-4-carboxamide [RHEA:18445]
  (6R)-10-formyltetrahydrofolate + 5-amino-1-(5-phospho-beta-D-ribosyl)imidazole-4-carboxamide = 5-formamido-1-(5-phospho-D-ribosyl)imidazole-4-carboxamide + (6S)-5,6,7,8-tetrahydrofolate [RHEA:22192]

Sub-pathway: N(1)-(5-phospho-D-ribosyl)glycinamide from 5-phospho-alpha-D-ribose 1-diphosphate
Step 1 of 2: amidophosphoribosyltransferase (EC 2.4.2.14). Genes: purF (G7078_08705, A0A6G7ZPK0)
  5-phospho-beta-D-ribosylamine + L-glutamate + diphosphate = 5-phospho-alpha-D-ribose 1-diphosphate + L-glutamine + H2O [RHEA:14905]
Step 2 of 2: phosphoribosylamine--glycine ligase (EC 6.3.4.13). Genes: purD (G7078_02330, A0A6G7ZL65)
  5-phospho-beta-D-ribosylamine + glycine + ATP = N(1)-(5-phospho-beta-D-ribosyl)glycinamide + ADP + phosphate + H(+) [RHEA:17453]

Sub-pathway: N(2)-formyl-N(1)-(5-phospho-D-ribosyl)glycinamide from N(1)-(5-phospho-D-ribosyl)glycinamide (10-formyl THF route)
Step 1 of 1: phosphoribosylglycinamide formyltransferase 1 (EC 2.1.2.2). Genes: purN (G7078_05300, A0A6G7ZMW4)
  N(1)-(5-phospho-beta-D-ribosyl)glycinamide + (6R)-10-formyltetrahydrofolate = N(2)-formyl-N(1)-(5-phospho-beta-D-ribosyl)glycinamide + (6S)-5,6,7,8-tetrahydrofolate + H(+) [RHEA:15053]

Sub-pathway: N(2)-formyl-N(1)-(5-phospho-D-ribosyl)glycinamide from N(1)-(5-phospho-D-ribosyl)glycinamide (formate route)
Step 1 of 1: phosphoribosylglycinamide formyltransferase 2 (EC 6.3.1.21). Genes: purT (G7078_10760, A0A6G7ZQM8)
  N(1)-(5-phospho-beta-D-ribosyl)glycinamide + formate + ATP = N(2)-formyl-N(1)-(5-phospho-beta-D-ribosyl)glycinamide + ADP + phosphate + H(+) [RHEA:24829]

Sub-pathway: 5-amino-1-(5-phospho-D-ribosyl)imidazole from N(2)-formyl-N(1)-(5-phospho-D-ribosyl)glycinamide
Step 1 of 2: phosphoribosylformylglycinamidine synthase (EC 6.3.5.3). Genes: purS (G7078_04260, A0A6G7ZMD4), purL (G7078_10060, A0A6G7ZQ21)
  N(2)-formyl-N(1)-(5-phospho-beta-D-ribosyl)glycinamide + L-glutamine + ATP + H2O = 2-formamido-N(1)-(5-O-phospho-beta-D-ribosyl)acetamidine + L-glutamate + ADP + phosphate + H(+) [RHEA:17129]
Step 1 of 2: phosphoribosylformylglycinamidine synthase (EC 6.3.5.3); glutaminase (EC 3.5.1.2). Genes: purQ (G7078_04255, A0A6G7ZM53)
  N(2)-formyl-N(1)-(5-phospho-beta-D-ribosyl)glycinamide + L-glutamine + ATP + H2O = 2-formamido-N(1)-(5-O-phospho-beta-D-ribosyl)acetamidine + L-glutamate + ADP + phosphate + H(+) [RHEA:17129]
  L-glutamine + H2O = L-glutamate + NH4(+) [RHEA:15889]
Step 2 of 2: phosphoribosylformylglycinamidine cyclo-ligase (EC 6.3.3.1). Genes: purM (G7078_05305, A0A6G7ZMW9)
  2-formamido-N(1)-(5-O-phospho-beta-D-ribosyl)acetamidine + ATP = 5-amino-1-(5-phospho-beta-D-ribosyl)imidazole + ADP + phosphate + H(+) [RHEA:23032]

Sub-pathway: 5-amino-1-(5-phospho-D-ribosyl)imidazole-4-carboxylate from 5-amino-1-(5-phospho-D-ribosyl)imidazole (N5-CAIR route)
Step 1 of 2: 5-(carboxyamino)imidazole ribonucleotide synthase (EC 6.3.4.18). Genes: purK (G7078_10705, A0A6G7ZQF3)
  5-amino-1-(5-phospho-beta-D-ribosyl)imidazole + hydrogencarbonate + ATP = 5-carboxyamino-1-(5-phospho-D-ribosyl)imidazole + ADP + phosphate + 2 H(+) [RHEA:19317]
Step 2 of 2: 5-(carboxyamino)imidazole ribonucleotide mutase (EC 5.4.99.18). Genes: purE (G7078_10710, A0A6G7ZR51)
  5-carboxyamino-1-(5-phospho-D-ribosyl)imidazole + H(+) = 5-amino-1-(5-phospho-D-ribosyl)imidazole-4-carboxylate [RHEA:13193]

Sub-pathway: 5-amino-1-(5-phospho-D-ribosyl)imidazole-4-carboxamide from 5-amino-1-(5-phospho-D-ribosyl)imidazole-4-carboxylate
Step 1 of 2: phosphoribosylaminoimidazolesuccinocarboxamide synthase (EC 6.3.2.6). Genes: purC (G7078_08885, A0A6G7ZPN0)
  5-amino-1-(5-phospho-D-ribosyl)imidazole-4-carboxylate + L-aspartate + ATP = (2S)-2-[5-amino-1-(5-phospho-beta-D-ribosyl)imidazole-4-carboxamido]succinate + ADP + phosphate + 2 H(+) [RHEA:22628]
Step 2 of 2: adenylosuccinate lyase (EC 4.3.2.2). Genes: G7078_08190 (A0A6G7ZPB3)
  (2S)-2-[5-amino-1-(5-phospho-beta-D-ribosyl)imidazole-4-carboxamido]succinate = 5-amino-1-(5-phospho-beta-D-ribosyl)imidazole-4-carboxamide + fumarate [RHEA:23920]
  N(6)-(1,2-dicarboxyethyl)-AMP = fumarate + AMP [RHEA:16853]

Pathway: IMP biosynthesis via de novo pathway (purine metabolism) in Sphingomonas sinipercae.
